MapMan bin: Protein homeostasis > proteolysis > metallopeptidase activities > FtsH endopeptidase activities > FtsH plastidial protease complexes > component FtsH7/9
Species: Oryza sativa ssp. indica
Database: MapMan bin assignment (PLAZA 5.0)
Identifier: 19.4.5.8.2.2
Parent bin: Protein homeostasis > proteolysis > metallopeptidase activities > FtsH endopeptidase activities > FtsH plastidial protease complexes

Genes assigned to this bin (1):
- OsR498G0204425300.01
